Organism: Cucumis sativus
Source: MapMan bin assignment (MapMan store resource 536)

Genes assigned to this bin (1):
- csav3_6g013780

MapMan bin: Vesicle trafficking > retrograde trafficking > vesicle tethering > COG tethering complex > component COG5
Identifier: 22.2.3.1.5
Parent bin: Vesicle trafficking > retrograde trafficking > vesicle tethering > COG tethering complex
